A KEGG organism pathway
Organism: Sporosarcina ureilytica (Prokaryotes > Bacteria > Bacilli > Sporosarcina)
The steps and any description are KEGG's general ones. This genome's genes are matched to them by orthology.

[Reaction sequence 1 (genes listed for only part of it)]
(1) L-Leucine <=> 4-Methyl-2-oxopentanoate. L-Leucine + 2-Oxoglutarate <=> 4-Methyl-2-oxopentanoate + L-Glutamate (R01090, EC 2.6.1.42). Catalysed by branched-chain amino acid aminotransferase: BI350_11585.
(2) 4-Methyl-2-oxopentanoate + Enzyme N6-(lipoyl)lysine => [Dihydrolipoyllysine-residue (2-methylpropanoyl)transferase] S-(3-methylbutanoyl)dihydrolipoyllysine. 4-Methyl-2-oxopentanoate + Thiamin diphosphate <=> 3-Methyl-1-hydroxybutyl-ThPP + CO2 (R07601, EC 1.2.4.4). Catalysed by 2-oxoisovalerate dehydrogenase E1 component subunit alpha: BI350_09830; 2-oxoisovalerate dehydrogenase E1 component subunit beta: BI350_09825. Then: 3-Methyl-1-hydroxybutyl-ThPP + Enzyme N6-(lipoyl)lysine <=> [Dihydrolipoyllysine-residue (2-methylpropanoyl)transferase] S-(3-methylbutanoyl)dihydrolipoyllysine + Thiamin diphosphate (R07602, EC 1.2.4.4). Catalysed by 2-oxoisovalerate dehydrogenase E1 component subunit alpha: BI350_09830; 2-oxoisovalerate dehydrogenase E1 component subunit beta: BI350_09825.
(3) [Dihydrolipoyllysine-residue (2-methylpropanoyl)transferase] S-(3-methylbutanoyl)dihydrolipoyllysine => 3-Methylbutanoyl-CoA + Enzyme N6-(dihydrolipoyl)lysine. 3-Methylbutanoyl-CoA + Enzyme N6-(dihydrolipoyl)lysine <=> CoA + [Dihydrolipoyllysine-residue (2-methylpropanoyl)transferase] S-(3-methylbutanoyl)dihydrolipoyllysine (R04097, EC 2.3.1.168). Catalysed by 2-oxoisovalerate dehydrogenase E2 component (dihydrolipoyl transacylase): BI350_09820.
(4) Enzyme N6-(dihydrolipoyl)lysine => Enzyme N6-(lipoyl)lysine. Enzyme N6-(dihydrolipoyl)lysine + NAD+ <=> Enzyme N6-(lipoyl)lysine + NADH + H+ (R07618, EC 1.8.1.4). Catalysed by dihydrolipoyl dehydrogenase: BI350_09835, BI350_13185.
(5) From the product of step 3: 3-Methylbutanoyl-CoA => 3-Methylcrotonyl-CoA. 3-Methylbutanoyl-CoA + FAD <=> 3-Methylcrotonyl-CoA + FADH2 (R04095, EC 1.3.8.7). Catalysed by acyl-CoA dehydrogenase: BI350_06125, BI350_07135, BI350_07175.
(6) 3-Methylcrotonyl-CoA => 3-Methylglutaconyl-CoA. Reaction R04138. No gene is listed for this step.
(7) 3-Methylglutaconyl-CoA <=> (S)-3-Hydroxy-3-methylglutaryl-CoA. Reaction R02085. No gene is listed for this step.
(8) (S)-3-Hydroxy-3-methylglutaryl-CoA => Acetoacetate. (S)-3-Hydroxy-3-methylglutaryl-CoA <=> Acetyl-CoA + Acetoacetate (R01360, EC 4.1.3.4). Catalysed by hydroxymethylglutaryl-CoA lyase: BI350_07655, BI350_12030.

[Reaction sequence 2]
(1) Propanoyl-CoA => (S)-Methylmalonyl-CoA. ATP + Propanoyl-CoA + HCO3- <=> ADP + Orthophosphate + (S)-Methylmalonyl-CoA (R01859, EC 6.4.1.3). Catalysed by propionyl-CoA carboxylase beta subunit: BI350_09770.
(2) (S)-Methylmalonyl-CoA <=> (R)-Methylmalonyl-CoA. (R)-Methylmalonyl-CoA <=> (S)-Methylmalonyl-CoA (R02765, EC 5.1.99.1). Catalysed by methylmalonyl-CoA/ethylmalonyl-CoA epimerase: BI350_09775.
(3) (R)-Methylmalonyl-CoA <=> Succinyl-CoA (R00833, EC 5.4.99.2). Catalysed by methylmalonyl-CoA mutase: BI350_09810.

[Further reactions]
  L-Leucine <=> 4-Methyl-2-oxopentanoate. L-Leucine + H2O + NAD+ <=> 4-Methyl-2-oxopentanoate + Ammonia + NADH + H+ (R01088, EC 1.4.1.9). Catalysed by leucine dehydrogenase: BI350_09845.
  3-Methyl-2-oxobutanoic acid + Thiamin diphosphate => 2-Methyl-1-hydroxypropyl-ThPP. 3-Methyl-2-oxobutanoic acid + Thiamin diphosphate <=> 2-Methyl-1-hydroxypropyl-ThPP + CO2 (R07599, EC 1.2.4.4). Catalysed by 2-oxoisovalerate dehydrogenase E1 component subunit alpha: BI350_09830; 2-oxoisovalerate dehydrogenase E1 component subunit beta: BI350_09825.
  2-Methyl-1-hydroxypropyl-ThPP + Enzyme N6-(lipoyl)lysine <=> [Dihydrolipoyllysine-residue (2-methylpropanoyl)transferase] S-(2-methylpropanoyl)dihydrolipoyllysine + Thiamin diphosphate (R07600, EC 1.2.4.4). Catalysed by 2-oxoisovalerate dehydrogenase E1 component subunit alpha: BI350_09830; 2-oxoisovalerate dehydrogenase E1 component subunit beta: BI350_09825.
  (S)-3-Methyl-2-oxopentanoic acid + Thiamin diphosphate => 2-Methyl-1-hydroxybutyl-ThPP. (S)-3-Methyl-2-oxopentanoic acid + Thiamin diphosphate <=> 2-Methyl-1-hydroxybutyl-ThPP + CO2 (R07603, EC 1.2.4.4). Catalysed by 2-oxoisovalerate dehydrogenase E1 component subunit alpha: BI350_09830; 2-oxoisovalerate dehydrogenase E1 component subunit beta: BI350_09825.
  Enzyme N6-(lipoyl)lysine + 2-Methyl-1-hydroxybutyl-ThPP => [Dihydrolipoyllysine-residue (2-methylpropanoyl)transferase] S-(2-methylbutanoyl)dihydrolipoyllysine + Thiamin diphosphate. 2-Methyl-1-hydroxybutyl-ThPP + Enzyme N6-(lipoyl)lysine <=> [Dihydrolipoyllysine-residue (2-methylpropanoyl)transferase] S-(2-methylbutanoyl)dihydrolipoyllysine + Thiamin diphosphate (R07604, EC 1.2.4.4). Catalysed by 2-oxoisovalerate dehydrogenase E1 component subunit alpha: BI350_09830; 2-oxoisovalerate dehydrogenase E1 component subunit beta: BI350_09825.
  [Dihydrolipoyllysine-residue (2-methylpropanoyl)transferase] S-(2-methylbutanoyl)dihydrolipoyllysine => (S)-2-Methylbutanoyl-CoA + Enzyme N6-(dihydrolipoyl)lysine. (S)-2-Methylbutanoyl-CoA + Enzyme N6-(dihydrolipoyl)lysine <=> CoA + [Dihydrolipoyllysine-residue (2-methylpropanoyl)transferase] S-(2-methylbutanoyl)dihydrolipoyllysine (R03174, EC 2.3.1.168). Catalysed by 2-oxoisovalerate dehydrogenase E2 component (dihydrolipoyl transacylase): BI350_09820.
  (S)-2-Methylbutanoyl-CoA => 2-Methylbut-2-enoyl-CoA. (S)-2-Methylbutanoyl-CoA + Acceptor <=> 2-Methylbut-2-enoyl-CoA + Reduced acceptor (R03172, EC 1.3.8.1, 1.3.8.7). Catalysed by butyryl-CoA dehydrogenase: BI350_07825, BI350_15740; acyl-CoA dehydrogenase: BI350_06125, BI350_07135, BI350_07175.
  2-Methylacetoacetyl-CoA => Propanoyl-CoA + Acetyl-CoA. Propanoyl-CoA + Acetyl-CoA <=> CoA + 2-Methylacetoacetyl-CoA (R00927, EC 2.3.1.16). Catalysed by acetyl-CoA acyltransferase: BI350_04795, BI350_06110.
  Acetyl-CoA <=> Acetoacetyl-CoA. 2 Acetyl-CoA <=> CoA + Acetoacetyl-CoA (R00238, EC 2.3.1.16, 2.3.1.9). Catalysed by acetyl-CoA C-acetyltransferase: BI350_03410, BI350_07195, BI350_07210, BI350_12025, BI350_15755; acetyl-CoA acyltransferase: BI350_04795, BI350_06110.
  [Dihydrolipoyllysine-residue (2-methylpropanoyl)transferase] S-(2-methylpropanoyl)dihydrolipoyllysine => 2-Methylpropanoyl-CoA + Enzyme N6-(dihydrolipoyl)lysine. 2-Methylpropanoyl-CoA + Enzyme N6-(dihydrolipoyl)lysine <=> CoA + [Dihydrolipoyllysine-residue (2-methylpropanoyl)transferase] S-(2-methylpropanoyl)dihydrolipoyllysine (R02662, EC 2.3.1.168). Catalysed by 2-oxoisovalerate dehydrogenase E2 component (dihydrolipoyl transacylase): BI350_09820.
  2-Methylpropanoyl-CoA => 2-Methylprop-2-enoyl-CoA. 2-Methylpropanoyl-CoA + Acceptor <=> 2-Methylprop-2-enoyl-CoA + Reduced acceptor (R02661, EC 1.3.8.1, 1.3.8.7). Catalysed by butyryl-CoA dehydrogenase: BI350_07825, BI350_15740; acyl-CoA dehydrogenase: BI350_06125, BI350_07135, BI350_07175.
  (S)-Methylmalonate semialdehyde => Methylmalonate. (S)-Methylmalonate semialdehyde + NAD+ + H2O <=> Methylmalonate + NADH + H+ (R03869, EC 1.2.1.3). Catalysed by aldehyde dehydrogenase (NAD+): BI350_08265, BI350_13365, BI350_14150, BI350_14830.
  Acetoacetate <=> Acetoacetyl-CoA. Succinyl-CoA + Acetoacetate <=> Succinate + Acetoacetyl-CoA (R00410, EC 2.8.3.5). Catalysed by 3-oxoacid CoA-transferase subunit A: BI350_06265; 3-oxoacid CoA-transferase subunit B: BI350_06270.
  L-Valine <=> 3-Methyl-2-oxobutanoic acid. L-Valine + 2-Oxoglutarate <=> 3-Methyl-2-oxobutanoic acid + L-Glutamate (R01214, EC 2.6.1.42). Catalysed by branched-chain amino acid aminotransferase: BI350_11585.
  L-Valine <=> 3-Methyl-2-oxobutanoic acid. L-Valine + H2O + NAD+ <=> 3-Methyl-2-oxobutanoic acid + Ammonia + NADH + H+ (R01434, EC 1.4.1.9). Catalysed by leucine dehydrogenase: BI350_09845.
  2-Methyl-3-oxopropanoate => Propanoyl-CoA. 2-Methyl-3-oxopropanoate + CoA + NAD+ <=> Propanoyl-CoA + CO2 + NADH + H+ (R00922, EC 1.2.1.27). Catalysed by malonate-semialdehyde dehydrogenase (acetylating) / methylmalonate-semialdehyde dehydrogenase: BI350_00260.
  L-Isoleucine <=> (S)-3-Methyl-2-oxopentanoic acid. L-Isoleucine + 2-Oxoglutarate <=> (S)-3-Methyl-2-oxopentanoic acid + L-Glutamate (R02199, EC 2.6.1.42). Catalysed by branched-chain amino acid aminotransferase: BI350_11585.

This pathway is Valine, leucine and isoleucine degradation - Sporosarcina ureilytica.
KEGG pathway surl00280
Class: Metabolism > Amino acid metabolism
